Pathway: Phenylalanine, tyrosine and tryptophan biosynthesis - Aceticella autotrophica
KEGG pathway aaut00400
Organism: Aceticella autotrophica (Prokaryotes > Bacteria > Clostridia > Aceticella)
The steps and any description are KEGG's general ones. This genome's genes are matched to them by orthology.
Only part of this genome's gene assignments is listed here.
Class: Metabolism > Amino acid metabolism

## Shikimate pathway, phosphoenolpyruvate + erythrose-4P => chorismate (module M00022, complete in this genome)
Step 1: Phosphoenolpyruvate + D-Erythrose 4-phosphate => 2-Dehydro-3-deoxy-D-arabino-heptonate 7-phosphate. Phosphoenolpyruvate + D-Erythrose 4-phosphate + H2O <=> 2-Dehydro-3-deoxy-D-arabino-heptonate 7-phosphate + Orthophosphate (R01826, EC 2.5.1.54). Catalysed by 3-deoxy-7-phosphoheptulonate synthase: aroF (ACETAC_02020), aroF (ACETAC_03725).
Step 2: 2-Dehydro-3-deoxy-D-arabino-heptonate 7-phosphate => 3-Dehydroquinate. 2-Dehydro-3-deoxy-D-arabino-heptonate 7-phosphate <=> 3-Dehydroquinate + Orthophosphate (R03083, EC 4.2.3.4). Catalysed by 3-dehydroquinate synthase: ACETAC_03670.
Step 3: 3-Dehydroquinate <=> 3-Dehydroshikimate. 3-Dehydroquinate <=> 3-Dehydroshikimate + H2O (R03084, EC 4.2.1.10). Catalysed by 3-dehydroquinate dehydratase II: aroQ (ACETAC_06260).
Step 4: 3-Dehydroshikimate <=> Shikimate. Shikimate + NADP+ <=> 3-Dehydroshikimate + NADPH + H+ (R02413, EC 1.1.1.25). Catalysed by shikimate dehydrogenase: aroE (ACETAC_06345).
Step 5: Shikimate => Shikimate 3-phosphate. ATP + Shikimate <=> ADP + Shikimate 3-phosphate (R02412, EC 2.7.1.71). Catalysed by shikimate kinase: ACETAC_06275.
Step 6: Shikimate 3-phosphate <=> 5-O-(1-Carboxyvinyl)-3-phosphoshikimate. Phosphoenolpyruvate + Shikimate 3-phosphate <=> Orthophosphate + 5-O-(1-Carboxyvinyl)-3-phosphoshikimate (R03460, EC 2.5.1.19). Catalysed by 3-phosphoshikimate 1-carboxyvinyltransferase: aroA (ACETAC_03735).
Step 7: 5-O-(1-Carboxyvinyl)-3-phosphoshikimate => Chorismate. 5-O-(1-Carboxyvinyl)-3-phosphoshikimate <=> Chorismate + Orthophosphate (R01714, EC 4.2.3.5). Catalysed by chorismate synthase: ACETAC_03065.

## Tryptophan biosynthesis, chorismate => tryptophan (module M00023, complete in this genome)
Step 1: Chorismate => Anthranilate. Chorismate + Ammonia <=> Anthranilate + Pyruvate + H2O (R00985, EC 4.1.3.27). Catalysed by anthranilate synthase component I: trpE (ACETAC_05040); anthranilate synthase component II: ACETAC_05045. Alternatively: Chorismate + L-Glutamine <=> Anthranilate + Pyruvate + L-Glutamate (R00986, EC 4.1.3.27). Catalysed by anthranilate synthase component I: trpE; anthranilate synthase component II: ACETAC_05045.
Step 2: Anthranilate <=> N-(5-Phospho-D-ribosyl)anthranilate. N-(5-Phospho-D-ribosyl)anthranilate + Diphosphate <=> Anthranilate + 5-Phospho-alpha-D-ribose 1-diphosphate (R01073, EC 2.4.2.18). Catalysed by anthranilate phosphoribosyltransferase: trpD (ACETAC_05050).
Step 3: N-(5-Phospho-D-ribosyl)anthranilate <=> 1-(2-Carboxyphenylamino)-1-deoxy-D-ribulose 5-phosphate (R03509, EC 5.3.1.24). Catalysed by phosphoribosylanthranilate isomerase: ACETAC_05060.
Step 4: 1-(2-Carboxyphenylamino)-1-deoxy-D-ribulose 5-phosphate <=> Indoleglycerol phosphate. 1-(2-Carboxyphenylamino)-1-deoxy-D-ribulose 5-phosphate <=> Indoleglycerol phosphate + CO2 + H2O (R03508, EC 4.1.1.48). Catalysed by indole-3-glycerol phosphate synthase: trpC (ACETAC_05055).
Step 5: Indoleglycerol phosphate <=> L-Tryptophan. L-Serine + Indoleglycerol phosphate <=> L-Tryptophan + D-Glyceraldehyde 3-phosphate + H2O (R02722, EC 4.2.1.20). Catalysed by tryptophan synthase alpha chain: ACETAC_05070; tryptophan synthase beta chain: trpB (ACETAC_05065).

## Phenylalanine biosynthesis, chorismate => phenylpyruvate => phenylalanine (module M00024, partly present)
Step 1: Chorismate <=> Prephenate (R01715, EC 5.4.99.5). Catalysed by chorismate mutase: aroH (ACETAC_05540); chorismate mutase: ACETAC_00300.
Step 2: Prephenate => Phenylpyruvate. Prephenate <=> Phenylpyruvate + H2O + CO2 (R01373, EC 4.2.1.51). Catalysed by prephenate dehydratase: pheA (ACETAC_03720).
Step 3: Phenylpyruvate <=> L-Phenylalanine. L-Phenylalanine + 2-Oxoglutarate <=> Phenylpyruvate + L-Glutamate (R00694, EC 2.6.1.1, 2.6.1.9). Catalysed by aspartate aminotransferase: ACETAC_05430; histidinol-phosphate aminotransferase: ACETAC_09160.

## Tyrosine biosynthesis, chorismate => HPP => tyrosine (module M00025, partly present)
Step 1: Chorismate <=> Prephenate. Reaction R01715 (aroH, ACETAC_00300), as in step 1 of module M00024.
Step 2: Prephenate <=> 3-(4-Hydroxyphenyl)pyruvate. Prephenate + NAD+ <=> 3-(4-Hydroxyphenyl)pyruvate + CO2 + NADH + H+ (R01728, EC 1.3.1.12). Catalysed by prephenate dehydrogenase: ACETAC_03730.
Step 3: 3-(4-Hydroxyphenyl)pyruvate <=> L-Tyrosine. L-Tyrosine + 2-Oxoglutarate <=> 3-(4-Hydroxyphenyl)pyruvate + L-Glutamate (R00734, EC 2.6.1.1, 2.6.1.9). Catalysed by aspartate aminotransferase: ACETAC_05430; histidinol-phosphate aminotransferase: ACETAC_09160.

## Further reactions
L-Arogenate => L-Phenylalanine. L-Arogenate <=> L-Phenylalanine + H2O + CO2 (R00691, EC 4.2.1.51). Catalysed by prephenate dehydratase: pheA.
Indoleglycerol phosphate <=> Indole. Indoleglycerol phosphate <=> Indole + D-Glyceraldehyde 3-phosphate (R02340, EC 4.2.1.20). Catalysed by tryptophan synthase alpha chain: ACETAC_05070; tryptophan synthase beta chain: trpB.
Indole => L-Tryptophan. L-Serine + Indole <=> L-Tryptophan + H2O (R00674, EC 4.2.1.20). Catalysed by tryptophan synthase alpha chain: ACETAC_05070; tryptophan synthase beta chain: trpB.
D-Fructose 1,6-bisphosphate => 6-Deoxy-5-ketofructose 1-phosphate. Methylglyoxal + D-Fructose 1,6-bisphosphate <=> D-Glyceraldehyde 3-phosphate + 6-Deoxy-5-ketofructose 1-phosphate (R10049, EC 2.2.1.11). Catalysed by fructose-bisphosphate aldolase / 6-deoxy-5-ketofructose 1-phosphate synthase: ACETAC_00835.
D-Fructose 1-phosphate => 6-Deoxy-5-ketofructose 1-phosphate. Methylglyoxal + D-Fructose 1-phosphate <=> D-Glyceraldehyde + 6-Deoxy-5-ketofructose 1-phosphate (R10050, EC 2.2.1.11). Catalysed by fructose-bisphosphate aldolase / 6-deoxy-5-ketofructose 1-phosphate synthase: ACETAC_00835.

## Modules complete in this genome
Shikimate pathway, phosphoenolpyruvate + erythrose-4P => chorismate (M00022)
Tryptophan biosynthesis, chorismate => tryptophan (M00023)
